A KEGG organism pathway
Organism: Pandoraea commovens (Prokaryotes > Bacteria > Betaproteobacteria > Pandoraea)
Derived from the reference map by orthology, which does not show that the pathway is active here.

## Reaction sequence 1
(1) L-Aspartate => 4-Phospho-L-aspartate. ATP + L-Aspartate <=> ADP + 4-Phospho-L-aspartate (R00480, EC 2.7.2.4). Catalysed by aspartate kinase: NTU39_10765.
(2) 4-Phospho-L-aspartate => L-Aspartate 4-semialdehyde. L-Aspartate 4-semialdehyde + Orthophosphate + NADP+ <=> 4-Phospho-L-aspartate + NADPH + H+ (R02291, EC 1.2.1.11). Catalysed by aspartate-semialdehyde dehydrogenase: asd (NTU39_10590).
(3) L-Aspartate 4-semialdehyde => (2S,4S)-4-Hydroxy-2,3,4,5-tetrahydrodipicolinate. L-Aspartate 4-semialdehyde + Pyruvate <=> (2S,4S)-4-Hydroxy-2,3,4,5-tetrahydrodipicolinate + H2O (R10147, EC 4.3.3.7). Catalysed by 4-hydroxy-tetrahydrodipicolinate synthase: dapA (NTU39_06775), NTU39_07585, dapA (NTU39_10210), NTU39_14525, dapA (NTU39_14775).
(4) (2S,4S)-4-Hydroxy-2,3,4,5-tetrahydrodipicolinate => 2,3,4,5-Tetrahydrodipicolinate. 2,3,4,5-Tetrahydrodipicolinate + NAD+ + H2O <=> (2S,4S)-4-Hydroxy-2,3,4,5-tetrahydrodipicolinate + NADH + H+ (R04198, EC 1.17.1.8). Catalysed by 4-hydroxy-tetrahydrodipicolinate reductase: dapB (NTU39_23530). Alternatively: 2,3,4,5-Tetrahydrodipicolinate + NADP+ + H2O <=> (2S,4S)-4-Hydroxy-2,3,4,5-tetrahydrodipicolinate + NADPH + H+ (R04199, EC 1.17.1.8). Catalysed by 4-hydroxy-tetrahydrodipicolinate reductase: dapB.
(5) 2,3,4,5-Tetrahydrodipicolinate => N-Succinyl-2-L-amino-6-oxoheptanedioate. Succinyl-CoA + 2,3,4,5-Tetrahydrodipicolinate + H2O <=> CoA + N-Succinyl-2-L-amino-6-oxoheptanedioate (R04365, EC 2.3.1.117). Catalysed by 2,3,4,5-tetrahydropyridine-2,6-dicarboxylate N-succinyltransferase: dapD (NTU39_12080).
(6) N-Succinyl-2-L-amino-6-oxoheptanedioate <=> N-Succinyl-LL-2,6-diaminoheptanedioate. N-Succinyl-LL-2,6-diaminoheptanedioate + 2-Oxoglutarate <=> N-Succinyl-2-L-amino-6-oxoheptanedioate + L-Glutamate (R04475, EC 2.6.1.17). Catalysed by acetylornithine/N-succinyldiaminopimelate aminotransferase: NTU39_20935; N-succinyldiaminopimelate aminotransferase: dapC (NTU39_12085).
(7) N-Succinyl-LL-2,6-diaminoheptanedioate => LL-2,6-Diaminoheptanedioate. N-Succinyl-LL-2,6-diaminoheptanedioate + H2O <=> Succinate + LL-2,6-Diaminoheptanedioate (R02734, EC 3.5.1.18). Catalysed by succinyl-diaminopimelate desuccinylase: dapE (NTU39_12070).
(8) LL-2,6-Diaminoheptanedioate <=> meso-2,6-Diaminoheptanedioate (R02735, EC 5.1.1.7). Catalysed by diaminopimelate epimerase: dapF (NTU39_01470).
(9) meso-2,6-Diaminoheptanedioate => L-Lysine. meso-2,6-Diaminoheptanedioate <=> L-Lysine + CO2 (R00451, EC 4.1.1.20). Catalysed by diaminopimelate decarboxylase: lysA (NTU39_24925).

## Further reactions
  meso-2,6-Diaminoheptanedioate => UDP-N-acetylmuramoyl-L-alanyl-gamma-D-glutamyl-meso-2,6-diaminopimelate. ATP + UDP-N-acetylmuramoyl-L-alanyl-D-glutamate + meso-2,6-Diaminoheptanedioate <=> ADP + Orthophosphate + UDP-N-acetylmuramoyl-L-alanyl-gamma-D-glutamyl-meso-2,6-diaminopimelate (R02788, EC 6.3.2.13). Catalysed by UDP-N-acetylmuramoyl-L-alanyl-D-glutamate--2,6-diaminopimelate ligase: NTU39_23940.
  UDP-N-acetylmuramoyl-L-alanyl-gamma-D-glutamyl-meso-2,6-diaminopimelate => UDP-N-acetylmuramoyl-L-alanyl-D-glutamyl-6-carboxy-L-lysyl-D-alanyl-D-alanine. ATP + UDP-N-acetylmuramoyl-L-alanyl-gamma-D-glutamyl-meso-2,6-diaminopimelate + D-Alanyl-D-alanine <=> ADP + Orthophosphate + UDP-N-acetylmuramoyl-L-alanyl-D-glutamyl-6-carboxy-L-lysyl-D-alanyl-D-alanine (R04617, EC 6.3.2.10). Catalysed by UDP-N-acetylmuramoyl-tripeptide--D-alanyl-D-alanine ligase: murF (NTU39_23935).
  L-Homoserine <=> L-Aspartate 4-semialdehyde. L-Homoserine + NAD+ <=> L-Aspartate 4-semialdehyde + NADH + H+ (R01773, EC 1.1.1.3). Catalysed by homoserine dehydrogenase: NTU39_11900.
  L-Homoserine <=> L-Aspartate 4-semialdehyde. L-Homoserine + NADP+ <=> L-Aspartate 4-semialdehyde + NADPH + H+ (R01775, EC 1.1.1.3). Catalysed by homoserine dehydrogenase: NTU39_11900.

The pathway described above: Lysine biosynthesis - Pandoraea commovens
KEGG pathway pcom00300
Class: Metabolism > Amino acid metabolism

## Modules complete in this genome
  Lysine biosynthesis, succinyl-DAP pathway, aspartate => lysine (M00016)
